Pseudomonas_syringae_pv._aesculi_str._2250_SEED_model (yw595/SEED): Histidine metabolism
Organism: Pseudomonas amygdali pv. aesculi str. 2250
16 reactions and 22 genes.
The model file names no subsystems; reactions are grouped by the subsystem or pathway that their identifiers have in BiGG, VMH, KEGG or MetaCyc, so a group may be only a fragment of its pathway.

- H2O + L-histidinol-phosphate -> Phosphate + H+ + L-Histidinol in the cytosol. L-Histidinol-phosphate phosphohydrolase (EC 3.1.3.15), encoded by peg.2488.
- NAD + L-Histidinol <-> NADH + H+ + L-Histidinal in the cytosol. L-Histidinol:NAD+ oxidoreductase (EC 1.1.1.23), encoded by peg.899.
- H2O + NAD + L-Histidinal <-> NADH + 2 H+ + L-Histidine in the cytosol. L-Histidinal:NAD+ oxidoreductase (EC 1.1.1.23), encoded by peg.899.
- L-Histidine -> NH3 + Urocanate in the cytosol. L-Histidine ammonia-lyase (EC 4.3.1.3), encoded by peg.4559 and peg.4560.
- 4-Imidazolone-5-propanoate <-> H2O + Urocanate in the cytosol. 4,5-Dihydro-4-oxo-5-imidazolepropanoate hydro-lyase (EC 4.2.1.49), encoded by peg.4564.
- H2O + NAD + Imidazole acetaldehyde <-> NADH + 2 H+ + 4-Imidazoleacetate in the cytosol. Imidazole acetaldehyde:NAD+ oxidoreductase (EC 1.2.1.3), encoded by (peg.2694) or (peg.1177 and peg.242 and peg.444) or (peg.3494).
- H2O + 4-Imidazolone-5-propanoate -> N-Formimino-L-glutamate in the cytosol. 4-imidazolone-5-propanoate amidohydrolase (EC 3.5.2.7), encoded by peg.4557.
- H2O + N-Formimino-L-glutamate <-> NH3 + N-Formyl-L-glutamate in the cytosol. N-Formimino-L-glutamate iminohydrolase (EC 3.5.3.13), encoded by peg.4116.
- H2O + N-Formyl-L-glutamate <-> L-Glutamate + Formate in the cytosol. N-Formyl-L-glutamate amidohydrolase (EC 3.5.1.68), encoded by peg.4556.
- 2-Oxoglutarate + L-histidinol-phosphate <-> L-Glutamate + imidazole acetol-phosphate in the cytosol. 5-Amino-2-oxopentanoate:2-oxoglutarate aminotransferase (EC 2.6.1.9), encoded by peg.900.
- ATP + PRPP -> PPi + Phosphoribosyl-ATP in the cytosol. 1-(5-Phospho-D-ribosyl)-ATP:pyrophosphate phosphoribosyl-transferase (EC 2.4.2.17), encoded by peg.2508 and peg.898.
- H2O + Phosphoribosyl-ATP -> PPi + Phosphoribosyl-AMP in the cytosol. Phosphoribosyl-ATP pyrophosphohydrolase (EC 3.6.1.31), encoded by peg.1287 and peg.1288.
- H2O + Phosphoribosyl-AMP <-> phosphoribosylformiminoaicar-phosphate in the cytosol. 1-(5-phospho-D-ribosyl)-AMP 1,6-hydrolase (EC 3.5.4.19), encoded by peg.1287 and peg.1288.
- phosphoribosylformiminoaicar-phosphate <-> phosphoribulosylformimino-AICAR-phosphate in the cytosol. N-(5'-Phospho-D-ribosylformimino)-5-amino-1- (EC 5.3.1.16), encoded by peg.3250.
- L-Glutamine + phosphoribulosylformimino-AICAR-phosphate -> L-Glutamate + H+ + D-erythro-imidazol-glycerol-phosphate + AICAR in the cytosol. Imidazole-glycerol-3-phosphate synthase (EC 2.4.2.-, 4.1.3.-, 4.3.2.10), encoded by peg.3248 and peg.3251.
- D-erythro-imidazol-glycerol-phosphate -> H2O + imidazole acetol-phosphate in the cytosol. D-erythro-1-(Imidazol-4-yl)glycerol 3-phosphate hydro-lyase (EC 4.2.1.19), encoded by peg.3247.